Pathway: Glutathione metabolism - Streptococcus gwangjuensis
KEGG pathway sgw00480
Organism: Streptococcus gwangjuensis (Prokaryotes > Bacteria > Bacilli > Streptococcus)
The steps and any description are KEGG's general ones. This genome's genes are matched to them by orthology.
Class: Metabolism > Metabolism of other amino acids

Reactions:
- NADPH + Glutathione disulfide => NADP+ + Glutathione. 2 Glutathione + NADP+ <=> Glutathione disulfide + NADPH + H+ (R00115, EC 1.8.1.7). Catalysed by glutathione reductase (NADPH): gor (D7D53_04980).
- Glutathione => Glutathione disulfide. Hydrogen peroxide + 2 Glutathione <=> Glutathione disulfide + 2 H2O (R00274, EC 1.11.1.9). Catalysed by glutathione peroxidase: D7D53_07315.
- Cys-Gly => Glycine + L-Cysteine. Cys-Gly + H2O <=> L-Cysteine + Glycine (R00899, EC 3.4.11.2). Catalysed by aminopeptidase N: D7D53_03250.
- R-S-Cysteinylglycine => S-Substituted L-cysteine + Glycine. R-S-Cysteinylglycine + H2O <=> S-Substituted L-cysteine + Glycine (R04951, EC 3.4.11.2). Catalysed by aminopeptidase N: D7D53_03250.
- NADP+ => NADPH. 6-Phospho-D-gluconate + NADP+ <=> D-Ribulose 5-phosphate + CO2 + NADPH + H+ (R01528, EC 1.1.1.44). Catalysed by 6-phosphogluconate dehydrogenase: gndA (D7D53_00710).
- NADP+ => NADPH. beta-D-Glucose 6-phosphate + NADP+ <=> D-Glucono-1,5-lactone 6-phosphate + NADPH + H+ (R02736, EC 1.1.1.363, 1.1.1.49). Catalysed by glucose-6-phosphate 1-dehydrogenase: D7D53_03750.
- Putrescine => Spermidine. S-Adenosylmethioninamine + Putrescine <=> 5'-Methylthioadenosine + Spermidine (R01920, EC 2.5.1.16). Catalysed by spermidine synthase: D7D53_04275.
- Cadaverine => Aminopropylcadaverine. S-Adenosylmethioninamine + Cadaverine <=> 5'-Methylthioadenosine + Aminopropylcadaverine (R08359, EC 2.5.1.16). Catalysed by spermidine synthase: D7D53_04275.
